D-alanine biosynthesis in Affinirhizobium rhizoryzae

Class: Amino-acid biosynthesis. Proteins placed by automatic annotation (unreviewed entries).

Sub-pathway: D-alanine from L-alanine
Step 1 of 1: alanine racemase (EC 5.1.1.1). Genes: GGQ72_001111 (A0A7W6LG29), GGQ72_003608 (A0A7W6LL24)
  L-alanine = D-alanine [RHEA:20249]
